Pathway: Tyrosine metabolism - Mycoavidus sp. B2-EB
KEGG pathway myco00350
Organism: Mycoavidus sp. B2-EB (Prokaryotes > Bacteria > Betaproteobacteria > Mycoavidus)
Genes are placed on KEGG's reference pathway by orthology. The organism may not use every step.
Class: Metabolism > Amino acid metabolism

Reactions
L-Tyrosine <=> 3-(4-Hydroxyphenyl)pyruvate. L-Tyrosine + 2-Oxoglutarate <=> 3-(4-Hydroxyphenyl)pyruvate + L-Glutamate (R00734, EC 2.6.1.57, 2.6.1.9). Catalysed by histidinol-phosphate aminotransferase: hisC2 (MPB2EB_0290); aromatic-amino-acid transaminase: tyrB (MPB2EB_0394).
3-Fumarylpyruvate => Pyruvate + Fumarate. 3-Fumarylpyruvate + H2O <=> Fumarate + Pyruvate (R01085, EC 3.7.1.20). Catalysed by fumarylpyruvate hydrolase: MPB2EB_1497.
